A KEGG organism pathway
Organism: Pasteurella aerogenes (Prokaryotes > Bacteria > other Gammaproteobacteria > unclassified Pasteurellaceae)
The steps and any description are KEGG's general ones. This genome's genes are matched to them by orthology.

Interactions and regulation (reference wiring, genes placed by orthology)
Key: -> activation, -| inhibition, => induced expression, =| repressed expression, --- binding, -+- dissociation, ..> indirect effect, -/- lost interaction, ... state change.
Maltose -> malE
D-Ribose -> rbsB1_3/NCTC13378_00118 [rbsB]
D-Galactose -> mglB

Genes
malE (NCTC13378_01973): Maltodextrin-binding protein [K10108]
NCTC13378_00118: ribose ABC transporter ATP-binding protein [K10439]
rbsB1_3 (NCTC13378_01507): D-ribose-binding periplasmic protein RbsB-1 [K10439]
mglB (NCTC13378_01421): D-galactose-binding periplasmic protein [K10540]

Name of this pathway: Bacterial chemotaxis - Pasteurella aerogenes
KEGG pathway paet02030
Class: Cellular Processes > Cell motility
